Arginine and proline metabolism - Desulfolutivibrio sulfodismutans
KEGG pathway dsd00330
Organism: Desulfolutivibrio sulfodismutans (Prokaryotes > Bacteria > Thermodesulfobacteriota > Desulfolutivibrio)
The steps and any description are KEGG's general ones. This genome's genes are matched to them by orthology.
Class: Metabolism > Amino acid metabolism

[Proline biosynthesis, glutamate => proline (module M00015, complete in this genome)]
1) L-Glutamate => L-Glutamyl 5-phosphate. ATP + L-Glutamate <=> ADP + L-Glutamyl 5-phosphate (R00239, EC 2.7.2.11). Catalysed by glutamate 5-kinase: proB (GD606_12370).
2) L-Glutamyl 5-phosphate => L-Glutamate 5-semialdehyde. L-Glutamate 5-semialdehyde + Orthophosphate + NADP+ <=> L-Glutamyl 5-phosphate + NADPH + H+ (R03313, EC 1.2.1.41). Catalysed by glutamate-5-semialdehyde dehydrogenase: GD606_07265.
3) L-Glutamate 5-semialdehyde <=> (S)-1-Pyrroline-5-carboxylate. L-Glutamate 5-semialdehyde <=> (S)-1-Pyrroline-5-carboxylate + H2O (R03314). Non-enzymatic.
4) (S)-1-Pyrroline-5-carboxylate <=> L-Proline. L-Proline + NADP+ <=> (S)-1-Pyrroline-5-carboxylate + NADPH + H+ (R01251, EC 1.5.1.2). Catalysed by pyrroline-5-carboxylate reductase: proC (GD606_08125).

[Proline degradation, proline => glutamate (module M00970, complete in this genome)]
1) L-Proline => (S)-1-Pyrroline-5-carboxylate. L-Proline + Quinone <=> (S)-1-Pyrroline-5-carboxylate + Hydroquinone (R01253, EC 1.5.5.2). Catalysed by RHH-type transcriptional regulator, proline utilization regulon repressor / proline dehydrogenase / delta 1-pyrroline-5-carboxylate dehydrogenase: GD606_16675.
2) (S)-1-Pyrroline-5-carboxylate <=> L-Glutamate 5-semialdehyde. L-Glutamate 5-semialdehyde <=> (S)-1-Pyrroline-5-carboxylate + H2O (R03314). Non-enzymatic.
3) L-Glutamate 5-semialdehyde => L-Glutamate. L-Glutamate 5-semialdehyde + NADP+ + H2O <=> L-Glutamate + NADPH + H+ (R13148, EC 1.2.1.88). Catalysed by RHH-type transcriptional regulator, proline utilization regulon repressor / proline dehydrogenase / delta 1-pyrroline-5-carboxylate dehydrogenase: GD606_16675.

[Further reactions]
* L-Arginine => Agmatine. L-Arginine <=> Agmatine + CO2 (R00566, EC 4.1.1.19). Catalysed by arginine decarboxylase: GD606_00640.
* N4-Acetylaminobutanal => 4-Acetamidobutanoate. N4-Acetylaminobutanal + NAD+ + H2O <=> 4-Acetamidobutanoate + NADH + H+ (R05050, EC 1.2.1.3). Catalysed by aldehyde dehydrogenase (NAD+): GD606_12240.
* (S)-1-Pyrroline-5-carboxylate <=> L-Proline. L-Proline + NAD+ <=> (S)-1-Pyrroline-5-carboxylate + NADH + H+ (R01248, EC 1.5.1.2). Catalysed by pyrroline-5-carboxylate reductase: proC.
* Agmatine => N-Carbamoylputrescine. Agmatine + H2O <=> N-Carbamoylputrescine + Ammonia (R01416, EC 3.5.3.12). Catalysed by agmatine deiminase: GD606_09065.
* N-Carbamoylputrescine => Putrescine. N-Carbamoylputrescine + H2O <=> Putrescine + CO2 + Ammonia (R01152, EC 3.5.1.53). Catalysed by N-carbamoylputrescine amidase: GD606_09090.
* 4-Aminobutyraldehyde => 4-Aminobutanoate. 4-Aminobutyraldehyde + NADP+ + H2O <=> 4-Aminobutanoate + NADPH + H+ (R01986, EC 1.2.1.3). Catalysed by aldehyde dehydrogenase (NAD+): GD606_12240.
* 4-Aminobutyraldehyde => 4-Aminobutanoate. 4-Aminobutyraldehyde + NAD+ + H2O <=> 4-Aminobutanoate + NADH + H+ (R02549, EC 1.2.1.3). Catalysed by aldehyde dehydrogenase (NAD+): GD606_12240.
* Putrescine => N-Acetylputrescine. Acetyl-CoA + Putrescine <=> CoA + N-Acetylputrescine (R01154, EC 2.3.1.57). Catalysed by diamine N-acetyltransferase: speG (GD606_18515).
* N-Methylhydantoin <=> N-Carbamoylsarcosine. ATP + N-Methylhydantoin + 2 H2O <=> ADP + Orthophosphate + N-Carbamoylsarcosine (R03187, EC 3.5.2.14). Catalysed by N-methylhydantoinase A: GD606_04630; N-methylhydantoinase B: GD606_04625.
* L-Glutamate 5-semialdehyde => L-Glutamate. L-Glutamate 5-semialdehyde + NAD+ + H2O <=> L-Glutamate + NADH + H+ (R00245, EC 1.2.1.88). Catalysed by RHH-type transcriptional regulator, proline utilization regulon repressor / proline dehydrogenase / delta 1-pyrroline-5-carboxylate dehydrogenase: GD606_16675.
* (S)-1-Pyrroline-5-carboxylate => L-Glutamate. (S)-1-Pyrroline-5-carboxylate + NAD+ + 2 H2O <=> L-Glutamate + NADH + H+ (R00707, EC 1.2.1.88). Catalysed by RHH-type transcriptional regulator, proline utilization regulon repressor / proline dehydrogenase / delta 1-pyrroline-5-carboxylate dehydrogenase: GD606_16675.
* L-1-Pyrroline-3-hydroxy-5-carboxylate => Hydroxyproline. Hydroxyproline + NAD+ <=> L-1-Pyrroline-3-hydroxy-5-carboxylate + NADH + H+ (R03291, EC 1.5.1.2). Catalysed by pyrroline-5-carboxylate reductase: proC.
* L-1-Pyrroline-3-hydroxy-5-carboxylate => Hydroxyproline. Hydroxyproline + NADP+ <=> L-1-Pyrroline-3-hydroxy-5-carboxylate + NADPH + H+ (R03293, EC 1.5.1.2). Catalysed by pyrroline-5-carboxylate reductase: proC.
* L-4-Hydroxyglutamate semialdehyde => L-erythro-4-Hydroxyglutamate. L-erythro-4-Hydroxyglutamate + NADH + H+ <=> L-4-Hydroxyglutamate semialdehyde + NAD+ + H2O (R05051, EC 1.2.1.88). Catalysed by RHH-type transcriptional regulator, proline utilization regulon repressor / proline dehydrogenase / delta 1-pyrroline-5-carboxylate dehydrogenase: GD606_16675.
* L-erythro-4-Hydroxyglutamate => (4R)-4-Hydroxy-2-oxoglutarate. L-erythro-4-Hydroxyglutamate + 2-Oxoglutarate <=> (4R)-4-Hydroxy-2-oxoglutarate + L-Glutamate (R05052, EC 2.6.1.1). Catalysed by aspartate aminotransferase: GD606_11975; aspartate aminotransferase: GD606_18220.
* L-1-Pyrroline-3-hydroxy-5-carboxylate => L-erythro-4-Hydroxyglutamate. L-1-Pyrroline-3-hydroxy-5-carboxylate + NAD+ + 2 H2O <=> L-erythro-4-Hydroxyglutamate + NADH + H+ (R04444, EC 1.2.1.88). Catalysed by RHH-type transcriptional regulator, proline utilization regulon repressor / proline dehydrogenase / delta 1-pyrroline-5-carboxylate dehydrogenase: GD606_16675.
* L-1-Pyrroline-3-hydroxy-5-carboxylate => L-erythro-4-Hydroxyglutamate. L-1-Pyrroline-3-hydroxy-5-carboxylate + NADP+ + 2 H2O <=> L-erythro-4-Hydroxyglutamate + NADPH + H+ (R04445, EC 1.2.1.88). Catalysed by RHH-type transcriptional regulator, proline utilization regulon repressor / proline dehydrogenase / delta 1-pyrroline-5-carboxylate dehydrogenase: GD606_16675.
* 1-Pyrroline-2-carboxylate => L-Proline. L-Proline + NAD+ <=> 1-Pyrroline-2-carboxylate + NADH + H+ (R01246, EC 1.5.1.1). Catalysed by 1-piperideine-2-carboxylate/1-pyrroline-2-carboxylate reductase [NAD(P)H]: GD606_02995.
* 1-Pyrroline-2-carboxylate => L-Proline. L-Proline + NADP+ <=> 1-Pyrroline-2-carboxylate + NADPH + H+ (R01249, EC 1.5.1.1). Catalysed by 1-piperideine-2-carboxylate/1-pyrroline-2-carboxylate reductase [NAD(P)H]: GD606_02995.

[Modules complete in this genome]
* Proline biosynthesis, glutamate => proline (M00015)
* Proline degradation, proline => glutamate (M00970)
